Pathway: Pantothenate and CoA biosynthesis - Staphylococcus roterodami
KEGG pathway srot00770
Organism: Staphylococcus roterodami (Prokaryotes > Bacteria > Bacilli > Staphylococcus)
Derived from the reference map by orthology, which does not show that the pathway is active here.
Class: Metabolism > Metabolism of cofactors and vitamins

Pantothenate biosynthesis, valine/L-aspartate => pantothenate (module M00119, complete in this genome):
Step 1: L-Valine <=> 3-Methyl-2-oxobutanoic acid. L-Valine + 2-Oxoglutarate <=> 3-Methyl-2-oxobutanoic acid + L-Glutamate (R01214, EC 2.6.1.42). Catalysed by branched-chain amino acid aminotransferase: ML435_02565.
Step 2: 3-Methyl-2-oxobutanoic acid => 2-Dehydropantoate. 5,10-Methylenetetrahydrofolate + 3-Methyl-2-oxobutanoic acid + H2O <=> Tetrahydrofolate + 2-Dehydropantoate (R01226, EC 2.1.2.11). Catalysed by 3-methyl-2-oxobutanoate hydroxymethyltransferase: panB (ML435_12510).
Step 3: 2-Dehydropantoate <=> (R)-Pantoate. (R)-Pantoate + NADP+ <=> 2-Dehydropantoate + NADPH + H+ (R02472, EC 1.1.1.169). Catalysed by 2-dehydropantoate 2-reductase: ML435_12515.
Step 4: New starting compound: L-Aspartate => beta-Alanine. L-Aspartate <=> beta-Alanine + CO2 (R00489, EC 4.1.1.11). Catalysed by aspartate 1-decarboxylase: ML435_12500.
Step 5: (R)-Pantoate + beta-Alanine => Pantothenate. ATP + (R)-Pantoate + beta-Alanine <=> AMP + Diphosphate + Pantothenate (R02473, EC 6.3.2.1). Catalysed by pantoate--beta-alanine ligase: panC (ML435_12505).

Coenzyme A biosynthesis, pantothenate => CoA (module M00120, complete in this genome):
Step 1: Pantothenate => D-4'-Phosphopantothenate. ATP + Pantothenate <=> ADP + D-4'-Phosphopantothenate (R03018, EC 2.7.1.33). Catalysed by type II pantothenate kinase: coaW (ML435_10170).
Step 2: D-4'-Phosphopantothenate => (R)-4'-Phosphopantothenoyl-L-cysteine. CTP + D-4'-Phosphopantothenate + L-Cysteine <=> CMP + Diphosphate + (R)-4'-Phosphopantothenoyl-L-cysteine (R04231, EC 6.3.2.5). Catalysed by phosphopantothenoylcysteine decarboxylase / phosphopantothenate---cysteine ligase: coaBC (ML435_05540).
Step 3: (R)-4'-Phosphopantothenoyl-L-cysteine => Pantetheine 4'-phosphate. (R)-4'-Phosphopantothenoyl-L-cysteine <=> Pantetheine 4'-phosphate + CO2 (R03269, EC 4.1.1.36). Catalysed by phosphopantothenoylcysteine decarboxylase / phosphopantothenate---cysteine ligase: coaBC.
Step 4: Pantetheine 4'-phosphate <=> Dephospho-CoA. ATP + Pantetheine 4'-phosphate <=> Diphosphate + Dephospho-CoA (R03035, EC 2.7.7.3). Catalysed by pantetheine-phosphate adenylyltransferase: coaD (ML435_05130).
Step 5: Dephospho-CoA => CoA. ATP + Dephospho-CoA <=> ADP + CoA (R00130, EC 2.7.1.24). Catalysed by dephospho-CoA kinase: coaE (ML435_07915).

Further reactions:
  3-Aminopropanal => beta-Alanine. 3-Aminopropanal + NAD+ + H2O <=> beta-Alanine + NADH + H+ (R00904, EC 1.2.1.3). Catalysed by aldehyde dehydrogenase (NAD+): ML435_00665, ML435_10130.
  CoA + Apo-[acyl-carrier protein] => Acyl-carrier protein + Adenosine 3',5'-bisphosphate. CoA + Apo-[acyl-carrier protein] <=> Adenosine 3',5'-bisphosphate + Acyl-carrier protein (R01625, EC 2.7.8.7, 2.7.8.-). Catalysed by holo-[acyl-carrier protein] synthase: acpS (ML435_09895); 4'-phosphopantetheinyl transferase: ML435_04140.
  Pyruvate => (S)-2-Acetolactate. (S)-2-Acetolactate + CO2 <=> 2 Pyruvate (R00226, EC 2.2.1.6). Catalysed by acetolactate synthase I/II/III large subunit: ilvB (ML435_09785), alsS (ML435_10595); acetolactate synthase I/III small subunit: ML435_09790.
  (S)-2-Acetolactate => (R)-2,3-Dihydroxy-3-methylbutanoate. (R)-2,3-Dihydroxy-3-methylbutanoate + NADP+ <=> (S)-2-Acetolactate + NADPH + H+ (R04439, EC 1.1.1.86). Catalysed by ketol-acid reductoisomerase: ilvC (ML435_09795).
  (R)-2,3-Dihydroxy-3-methylbutanoate => 3-Methyl-2-oxobutanoic acid. (R)-2,3-Dihydroxy-3-methylbutanoate <=> 3-Methyl-2-oxobutanoic acid + H2O (R04441, EC 4.2.1.9). Catalysed by dihydroxy-acid dehydratase: ilvD (ML435_09780).
  Pantetheine => Pantetheine 4'-phosphate. ATP + Pantetheine <=> ADP + Pantetheine 4'-phosphate (R02971, EC 2.7.1.33). Catalysed by type II pantothenate kinase: coaW.
  N-((R)-Pantothenoyl)-L-cysteine => (R)-4'-Phosphopantothenoyl-L-cysteine. ATP + N-((R)-Pantothenoyl)-L-cysteine <=> ADP + (R)-4'-Phosphopantothenoyl-L-cysteine (R04391, EC 2.7.1.33). Catalysed by type II pantothenate kinase: coaW.

Modules complete in this genome:
  Valine/isoleucine biosynthesis, pyruvate => valine / 2-oxobutanoate => isoleucine (M00019)
  Pantothenate biosynthesis, valine/L-aspartate => pantothenate (M00119)
  Coenzyme A biosynthesis, pantothenate => CoA (M00120)
